# D-Amino acid metabolism - Fusobacterium polymorphum
KEGG pathway fpol00470
Organism: Fusobacterium polymorphum (Prokaryotes > Bacteria > Fusobacteriota > Fusobacterium)
Derived from the reference map by orthology, which does not show that the pathway is active here.
Class: Metabolism > Metabolism of other amino acids

Reactions
- L-Histidine <=> D-Histidine (R12313, EC 5.1.1.24). Catalysed by histidine racemase: ERS445057_00315.
- L-Arginine <=> D-Arginine (R00567, EC 5.1.1.10). Catalysed by amino-acid racemase: ygeA (ERS445057_00711).
- L-Alanine <=> D-Alanine (R00401, EC 5.1.1.1). Catalysed by alanine racemase: alr1_1 (ERS445057_01809), alr1_2 (ERS445057_01937).
- D-Alanine => D-Alanyl-D-alanine. ATP + 2 D-Alanine <=> ADP + Orthophosphate + D-Alanyl-D-alanine (R01150, EC 6.3.2.4). Catalysed by D-alanine-D-alanine ligase: ddl (ERS445057_02056).
- L-Glutamine <=> D-Glutamine (R00579, EC 5.1.1.10). Catalysed by amino-acid racemase: ygeA.
- D-Glutamine => D-Glutamate. D-Glutamine + H2O <=> D-Glutamate + Ammonia (R01579, EC 3.5.1.2). Catalysed by glutaminase: glsA (ERS445057_02020).
- D-Glutamate => UDP-N-acetylmuramoyl-L-alanyl-D-glutamate. ATP + UDP-N-acetylmuramoyl-L-alanine + D-Glutamate <=> ADP + Orthophosphate + UDP-N-acetylmuramoyl-L-alanyl-D-glutamate (R02783, EC 6.3.2.9). Catalysed by UDP-N-acetylmuramoylalanine--D-glutamate ligase: murD (ERS445057_02060).
- N-Acetyl-D-glutamate <=> N-Acetyl-L-glutamate (R13097, EC 5.1.1.25). Catalysed by L-Ala-D/L-Glu epimerase / N-acetyl-D-glutamate racemase: ERS445057_02182.
- L-Glutamate <=> D-Glutamate (R00260, EC 5.1.1.3). Catalysed by glutamate racemase: murI_1 (ERS445057_01034), murI_2 (ERS445057_01912).
- L-Serine <=> D-Serine (R00589, EC 5.1.1.10). Catalysed by amino-acid racemase: ygeA.
- L-Ornithine <=> D-Ornithine (R00672, EC 5.1.1.10). Catalysed by amino-acid racemase: ygeA.
- L-Cysteine <=> D-Cysteine (R00903, EC 5.1.1.10). Catalysed by amino-acid racemase: ygeA.
- L-Lysine <=> D-Lysine (R00460, EC 5.1.1.10). Catalysed by amino-acid racemase: ygeA.
- D-Lysine <=> (2R,5S)-2,5-Diaminohexanoate (R02852, EC 5.4.3.3). Catalysed by beta-lysine 5,6-aminomutase alpha subunit: ERS445057_00496; beta-lysine 5,6-aminomutase beta subunit: ERS445057_00497.

Compounds on the reference map, across all species
Pyruvate; L-Glutamate; 2-Oxoglutarate; Oxaloacetate; Glycine; L-Alanine; L-Lysine; L-Aspartate; L-Arginine; L-Glutamine; L-Serine; L-Methionine; L-Ornithine; L-Phenylalanine; Acetaldehyde; L-Cysteine; D-Alanine; Putrescine; L-Histidine; L-Proline; Phenylpyruvate; L-Threonine; D-Glutamate; D-Aspartate; 5-Aminopentanoate; 2,5-Dioxopentanoate; D-Ornithine; N-Acetyl-L-glutamate; LL-2,6-Diaminoheptanedioate; meso-2,6-Diaminoheptanedioate; UDP-N-acetylmuramoyl-L-alanyl-D-glutamate; D-Lysine; D-Serine; D-Proline; D-Arginine; D-Cysteine; D-Glutamine; D-Threonine; D-Methionine; D-Alanyl-D-alanine; 5-Amino-2-oxopentanoic acid; Hydroxyproline; 4-Methylthio-2-oxobutanoic acid; Bacitracin; Cadaverine; D-Lombricine; 5-Oxo-D-proline; D-Phenylalanine; N-Phospho-D-lombricine; 6-Amino-2-oxohexanoate; 2-Amino-4-oxopentanoic acid; cis-4-Hydroxy-D-proline; 1-Pyrroline-2-carboxylate; 5-Guanidino-2-oxopentanoate; 5-D-Glutamyl-D-glutamyl-peptide; (2R,4S)-2,4-Diaminopentanoate; O-D-Alanyl-poly(ribitol phosphate); 1-Pyrroline-4-hydroxy-2-carboxylate; D-Alanyl-alanyl-poly(glycerolphosphate); (2R,5S)-2,5-Diaminohexanoate; N-Acetyl-D-phenylalanine; 2-Amino-5-oxohexanoate; Linatine; 2-Oxo-4-hydroxy-5-aminovalerate; Pyrrole-2-carboxylate; D-Histidine; Staphylopine; (2S)-2-Amino-4-{[(1R)-1-carboxy-2-(1H-imidazol-4-yl)ethyl]amino}butanoate; N-Acetyl-D-glutamate

Related pathways
- Glycolysis / Gluconeogenesis; Citrate cycle (TCA cycle); Alanine, aspartate and glutamate metabolism; Glycine, serine and threonine metabolism; Cysteine and methionine metabolism; Lysine biosynthesis; Lysine degradation; Arginine and proline metabolism; Histidine metabolism; Phenylalanine metabolism; Peptidoglycan biosynthesis; Pyruvate metabolism
